Organism: Schrenkiella parvula
Source: MapMan bin assignment (PLAZA 5.0)

Photoreceptor (1):
Sp2g13820

MapMan bin: External stimuli response > light > UV-A/blue light > PLP-mediated photoperception
Identifier: 26.1.2.4
Parent bin: External stimuli response > light > UV-A/blue light
Child terms with annotated genes: External stimuli response > light > UV-A/blue light > PLP-mediated photoperception > photoreceptor (PLP) (1)
